Protein export - Clostridium felsineum DSM 794
KEGG pathway cfb03060
Organism: Clostridium felsineum DSM 794 (Prokaryotes > Bacteria > Clostridia > Clostridium)
Projected from a reference pathway through KEGG orthologs, so not all of it need apply to this organism.
Class: Genetic Information Processing > Folding, sorting and degradation

[Genes]
- arsA (CLFE_046700): Arsenical pump-driving ATPase [K01551; EC 7.3.2.7, 7.3.-.-]
- secA (CLFE_010690): preprotein translocase subunit SecA [K03070; EC 7.4.2.8]
- secDF (CLFE_028110): preprotein translocase subunit SecD [K03072]
- secE (CLFE_007730): preprotein translocase subunit SecE [K03073]
- secF (CLFE_028100): preprotein translocase subunit SecF [K03074]
- secG (CLFE_036540): preprotein translocase subunit SecG [K03075]
- secY (CLFE_008070): preprotein translocase subunit SecY [K03076]
- sipS_1 (CLFE_022310): signal peptidase I [K03100; EC 3.4.21.89]
- sipS_2 (CLFE_033740): signal peptidase I [K03100; EC 3.4.21.89]
- lspA (CLFE_021210): signal peptidase II [K03101; EC 3.4.23.36]
- ffh (CLFE_022250): signal recognition particle subunit SRP54 [K03106; EC 3.6.5.4]
- ftsY (CLFE_022230): fused signal recognition particle receptor [K03110]
- yidC (CLFE_001070): YidC/Oxa1 family membrane protein insertase [K03217]
